Pentose phosphate pathway in Geobacter argillaceus

Class: Carbohydrate degradation. Proteins placed by automatic annotation (unreviewed entries).

Sub-pathway: D-glyceraldehyde 3-phosphate and beta-D-fructose 6-phosphate from D-ribose 5-phosphate and D-xylulose 5-phosphate (non-oxidative stage)
Step 2 of 3: transaldolase (EC 2.2.1.2). Genes: tal (JN12_00949, A0A562WQK4)
  D-sedoheptulose 7-phosphate + D-glyceraldehyde 3-phosphate = D-erythrose 4-phosphate + beta-D-fructose 6-phosphate [RHEA:17053]
